Alanine, aspartate and glutamate metabolism - Emergencia timonensis
KEGG pathway etm00250
Organism: Emergencia timonensis (Prokaryotes > Bacteria > Clostridia > Emergencia)
Derived from the reference map by orthology, which does not show that the pathway is active here.
Class: Metabolism > Amino acid metabolism

## Reactions
  4-Aminobutanoate <=> Succinate semialdehyde. 4-Aminobutanoate + 2-Oxoglutarate <=> Succinate semialdehyde + L-Glutamate (R01648, EC 2.6.1.19). Catalysed by 4-aminobutyrate aminotransferase: CE91St48_34290.
  L-Glutamate <=> Ammonia + 2-Oxoglutarate. L-Glutamate + NADP+ + H2O <=> 2-Oxoglutarate + Ammonia + NADPH + H+ (R00248, EC 1.4.1.4). Catalysed by glutamate dehydrogenase (NADP+): gdh (CE91St48_10710).
  L-Glutamate => L-Glutamine. ATP + L-Glutamate + Ammonia <=> ADP + Orthophosphate + L-Glutamine (R00253, EC 6.3.1.2). Catalysed by glutamine synthetase: glnA (CE91St48_04310), CE91St48_23530.
  L-Glutamine => Ammonia + L-Glutamate. L-Glutamine + H2O <=> L-Glutamate + Ammonia (R00256, EC 3.5.1.2, 6.3.5.5). Catalysed by glutaminase: glsA (CE91St48_32340); carbamoyl-phosphate synthase large subunit: carB (CE91St48_35220); carbamoyl-phosphate synthase small subunit: carA (CE91St48_35230).
  L-Glutamine => Carbamoyl phosphate. 2 ATP + L-Glutamine + HCO3- + H2O <=> 2 ADP + Orthophosphate + L-Glutamate + Carbamoyl phosphate (R00575, EC 6.3.5.5). Catalysed by carbamoyl-phosphate synthase large subunit: carB; carbamoyl-phosphate synthase small subunit: carA.
  L-Glutamine => D-Glucosamine 6-phosphate. L-Glutamine + D-Fructose 6-phosphate <=> L-Glutamate + D-Glucosamine 6-phosphate (R00768, EC 2.6.1.16). Catalysed by glutamine---fructose-6-phosphate transaminase (isomerizing): glmS (CE91St48_09570).
  L-Glutamine => 5-Phosphoribosylamine. 5-Phosphoribosylamine + Diphosphate + L-Glutamate <=> L-Glutamine + 5-Phospho-alpha-D-ribose 1-diphosphate + H2O (R01072, EC 2.4.2.14). Catalysed by amidophosphoribosyltransferase: purF (CE91St48_19130).
  Pyruvate => L-Alanine. L-Alanine + NAD+ + H2O <=> Pyruvate + Ammonia + NADH + H+ (R00396, EC 1.4.1.1). Catalysed by alanine dehydrogenase: CE91St48_26780, ald (CE91St48_39590).
  L-Aspartate <=> Oxaloacetate. L-Aspartate + 2-Oxoglutarate <=> Oxaloacetate + L-Glutamate (R00355, EC 2.6.1.1). Catalysed by aspartate aminotransferase: aspC (CE91St48_32620), aspB (CE91St48_19470), CE91St48_38090; aspartate aminotransferase: CE91St48_16220, CE91St48_31970.
  L-Aspartate => L-Asparagine. ATP + L-Aspartate + Ammonia <=> AMP + Diphosphate + L-Asparagine (R00483, EC 6.3.1.1). Catalysed by aspartate--ammonia ligase: asnA (CE91St48_17430).
  L-Asparagine => L-Aspartate. L-Asparagine + H2O <=> L-Aspartate + Ammonia (R00485, EC 3.5.1.1). Catalysed by L-asparaginase: ansA (CE91St48_38750).
  L-Aspartate <=> D-Aspartate (R00491, EC 5.1.1.13). Catalysed by aspartate racemase: CE91St48_22060, CE91St48_39010.
  L-Aspartate => N6-(1,2-Dicarboxyethyl)-AMP. GTP + IMP + L-Aspartate <=> GDP + Orthophosphate + N6-(1,2-Dicarboxyethyl)-AMP (R01135, EC 6.3.4.4). Catalysed by adenylosuccinate synthase: purA (CE91St48_01870).
  N6-(1,2-Dicarboxyethyl)-AMP => Fumarate. N6-(1,2-Dicarboxyethyl)-AMP <=> Fumarate + AMP (R01083, EC 4.3.2.2). Catalysed by adenylosuccinate lyase: CE91St48_01880.
  L-Aspartate => N-Carbamoyl-L-aspartate. Carbamoyl phosphate + L-Aspartate <=> Orthophosphate + N-Carbamoyl-L-aspartate (R01397, EC 2.1.3.2). Catalysed by aspartate carbamoyltransferase catalytic subunit: pyrB (CE91St48_02640); aspartate carbamoyltransferase regulatory subunit: pyrI (CE91St48_02630).
  L-Aspartate => N-(L-Arginino)succinate. ATP + L-Citrulline + L-Aspartate <=> AMP + Diphosphate + N-(L-Arginino)succinate (R01954, EC 6.3.4.5). Catalysed by argininosuccinate synthase: CE91St48_35240.
  N-(L-Arginino)succinate => Fumarate. N-(L-Arginino)succinate <=> Fumarate + L-Arginine (R01086, EC 4.3.2.1). Catalysed by argininosuccinate lyase: argH (CE91St48_12890).

## Compounds on the reference map, across all species
Ammonia; Pyruvate; L-Glutamate; 2-Oxoglutarate; Oxaloacetate; L-Alanine; Succinate; L-Aspartate; L-Glutamine; Fumarate; L-Asparagine; Citrate; Carbamoyl phosphate; Succinate semialdehyde; 4-Aminobutanoate; D-Glucosamine 6-phosphate; D-Aspartate; N-Carbamoyl-L-aspartate; 2-Oxoglutaramate; N-Acetyl-L-aspartate; 2-Oxosuccinamate; 5-Phosphoribosylamine; N-(L-Arginino)succinate; N6-(1,2-Dicarboxyethyl)-AMP; (S)-1-Pyrroline-5-carboxylate; N-Acetylaspartylglutamate; beta-Citryl-L-glutamate; N-Acetylaspartylglutamylglutamate

## Related pathways
  Glycolysis / Gluconeogenesis; Citrate cycle (TCA cycle); Arginine biosynthesis; Purine metabolism; Pyrimidine metabolism; Glycine, serine and threonine metabolism; Monobactam biosynthesis; Lysine biosynthesis; Arginine and proline metabolism; Histidine metabolism; beta-Alanine metabolism; Cyanoamino acid metabolism; D-Amino acid metabolism; Glutathione metabolism; Amino sugar and nucleotide sugar metabolism; Pyruvate metabolism; Glyoxylate and dicarboxylate metabolism; Butanoate metabolism; C5-Branched dibasic acid metabolism; Nicotinate and nicotinamide metabolism; Pantothenate and CoA biosynthesis; Porphyrin metabolism; Nitrogen metabolism
